MapMan bin: RNA processing > messenger ribonucleoparticle (mRNP) export > TREX/THO mRNP trafficking complex > regulatory mRNA export factor (ZC11A)
Species: Oryza sativa ssp. japonica
Database: MapMan bin assignment (PLAZA 5.0)
Identifier: 16.10.1.6
Parent bin: RNA processing > messenger ribonucleoparticle (mRNP) export > TREX/THO mRNP trafficking complex

Genes assigned to this bin (3):
- LOC4337959 (zinc finger CCCH domain-containing protein 34-like)
- LOC4337362 (zinc finger CCCH domain-containing protein 32-like)
- LOC4331248 (zinc finger CCCH domain-containing protein 19-like)
